DTDP-L-rhamnose biosynthesis in Agromyces luteolus

Class: Carbohydrate biosynthesis. Proteins placed by automatic annotation (unreviewed entries).

Other members. Genes: rfbD (GLX25_07890, A0A7C9MH85)
